Glycerol degradation via glycerol kinase pathway in Fasciola gigantica

Class: Polyol metabolism. Proteins placed by automatic annotation (unreviewed entries).

Other members. Genes: FGIG_00126 (A0A504YZW8)
